L-histidine degradation into L-glutamate in Sphingopyxis terrae subsp. ummariensis

Class: Amino-acid degradation. Proteins placed by automatic annotation (unreviewed entries).

Sub-pathway: N-formimidoyl-L-glutamate from L-histidine
Step 1 of 3: histidine ammonia-lyase (EC 4.3.1.3). Genes: hutH (SAMN06295984_1103, A0A1Y6EQ35)
  L-histidine = trans-urocanate + NH4(+) [RHEA:21232]
Step 2 of 3: urocanate hydratase (EC 4.2.1.49). Genes: hutU (SAMN06295984_1105, A0A1Y6EX09)
  4-imidazolone-5-propanoate = trans-urocanate + H2O [RHEA:13101]
Step 3 of 3: imidazolonepropionase (EC 3.5.2.7). Genes: hutI (SAMN06295984_1102, A0A1Y6EWA7)
  4-imidazolone-5-propanoate + H2O = N-formimidoyl-L-glutamate [RHEA:23660]
